mannitol biosynthesis

Organism: Zea mays Tzi8
Source: MaizeGDB_E2P2_Tzi8 E2P2 pathway table (computationally predicted pathway/genome database)

Identifier: PWY-3881
Pathway class: Alditol Biosynthesis
Evidence in the reference record: computational

Summary (from the reference record of this pathway):
Mannitol, a six carbon polyol, is the most widely distributed sugar alcohol in nature and has been reported in more than 100 species of vascular plants. Mannitol is known as a 'compatible solute' because its accumulation does not interfere with normal metabolism. High compatible solute concentrations prevent loss of water or balance salt accumulation; however protection may also occur at concentrations too low for significant osmotic effects. It has been suggested that sugar alcohols, because of their water-like hydroxyl groups, may mimic the structure of water and maintain an artificial sphere of hydration around macromolecules. They have also been postulated as scavengers of activated oxygen species preventing peroxidation of lipids and resulting cell damage. In plants, mannitol comprises a significant portion of the soluble carbohydrates in many species. Mannitol synthesis occurs simultaneously with either sucrose synthesis or with raffinose saccharide synthesis. To date no plants have been found that only produce mannitol. Mannitol is a major photosynthetic product and form of transportable carbohydrate comprising 10 to 60% of the soluble carbohydrates. Additionally, mannitol-producing plants exhibit a high degree of salt tolerance. In higher plants, mannitol biosynthesis occurs via the isomerization of fructose-6-phosphate to mannose-6-phosphate which is in turn converted to mannitol-1-phosphate by the NADPH-dependent mannose-6-phosphate reductase, M6PR. The final step of conversion of mannitol-1-phosphate to mannitol is irreversible. Interestingly, transgenic Arabidopsis plants overexpressing Apium graveolens M6PR were shown to produce mannitol but also a mannitol-derivative: 1-O-β-D-glucopyranosyl-D-mannitol (GPM), one of two constituents of the industrial sweetener isomalt. Incidentally, these transgenic plants were also shown to have increased salt-tolerance without any observed phenotypical defects.

Reactions in order:
1. β-D-fructofuranose 6-phosphate <=> D-mannopyranose 6-phosphate (EC 5.3.1.8; MANNPISOM-RXN)
   enzyme: mannose-6-phosphate isomerase, encoded by Zm00042ab090500, Zm00042ab128680, Zm00042ab172570, Zm00042ab278290, Zm00042ab350300
2. D-mannopyranose 6-phosphate + NADPH + H+ => NADP+ + D-mannitol 1-phosphate (EC 1.1.1.224; MANNOSE-6-PHOSPHATE-6-REDUCTASE-RXN)
   enzyme: mannose-6-phosphate 6-reductase, encoded by Zm00042ab185660, Zm00042ab217740, Zm00042ab218080
3. H2O + D-mannitol 1-phosphate => phosphate + D-mannitol (EC 3.1.3.22; MANNITOL-1-PHOSPHATASE-RXN)
   enzyme: mannitol-1-phosphatase, encoded by Zm00042ab115970

Genes (9): Zm00042ab090500, Zm00042ab128680, Zm00042ab172570, Zm00042ab278290, Zm00042ab350300, Zm00042ab185660, Zm00042ab217740, Zm00042ab218080, Zm00042ab115970
